Organism: Brassica napus
Source: PlantRegMap
Method: promoter motif matches that lie in conserved elements or pass the FunTFBS conservation filter

Targets with a functional binding site (FunTFBS) (172):
BnaC01g27360D, BnaA05g09310D, BnaA01g21850D, BnaC09g05550D, BnaA01g00310D, BnaA06g31810D, BnaC03g55460D, BnaC08g14430D, BnaAnng40940D, BnaA04g12970D, BnaC08g09590D, BnaA09g05960D, BnaC02g24260D, BnaC03g36610D, BnaA08g17620D, BnaA05g29680D, BnaC09g15720D, BnaA09g09900D, BnaA06g10590D, BnaA10g27140D, BnaA04g24370D, BnaC08g10500D, BnaA09g27680D, BnaA03g22150D, BnaA02g08510D,
BNAC03G19060D, BNAA10G16080D, BnaCnng65550D, BnaC09g10710D, BnaC02g24250D, BnaC06g36020D, BnaC01g09500D, BnaA05g09300D, BnaA04g24380D, BnaC03g37950D, BnaC09g09930D, BnaA03g15930D, BnaC01g32670D, BnaC08g09240D, BnaA09g38740D, BnaA06g36420D, BnaA01g19990D, BnaA02g19460D, BnaA09g42050D, BnaA05g19260D, BnaC01g24810D, BnaA01g11050D, BnaC01g27580D, BnaA02g24570D, BnaC07g17510D,
BNAC03G41230D, BnaC05g39910D, BnaA02g12700D, BnaA05g08600D, BnaA05g36670D, BnaC04g46220D, BnaC04g12480D, BnaCnng18410D, BnaC05g21590D, BnaC08g42120D, BnaC04g09700D, BnaC06g10290D, BnaC08g34480D, BnaAnng34510D, BnaA09g44840D, BnaC05g39920D, BnaC03g11140D, BnaCnng19570D, BnaA07g11730D, BnaC01g32710D, BnaA04g17330D, BnaC05g03050D, BnaC09g33310D, BnaC07g21980D, BnaA08g06470D,
BnaA05g08610D, BnaC04g40070D, BNAC09G38920D, BnaC07g24800D, BnaC07g37310D, BnaC02g39640D, BnaA04g20230D, BnaC07g40820D, BnaC02g39650D, BnaA08g07980D, BnaA05g33880D, BnaC04g15260D, BnaA10g29500D, BnaC05g50970D, BnaC08g35480D, BnaA07g04080D, BnaC02g46540D, BnaC09g34000D, BnaC02g05680D, BnaAnng03900D, BnaA09g57140D, BnaA03g22140D, BnaC03g32310D, BnaA09g49290D, BnaC09g10700D,
BnaC05g35190D, BnaA01g34480D, BnaA02g34370D, BnaA03g27300D, BnaA01g16320D, BnaA09g15910D, BnaC08g41750D, BnaA04g08370D, BnaA03g58780D, BnaA08g25650D, BnaUnng02360D, BnaC04g01980D, BnaC02g34840D, BnaA06g21710D, BnaAnng40930D, BNAC05G32780D, BNAC07G48510D, BnaC05g21800D, BnaA07g02060D, BnaC02g12060D, BnaC02g21220D, BnaA04g16710D, BnaA03g46560D, BnaA07g16220D, BnaA05g21970D,
BnaA09g09010D, BnaA08g06050D, BnaA08g29470D, BnaC03g43280D, BnaC05g24490D, BnaC03g51810D, BnaA03g32830D, BnaA07g12330D, BnaC05g38350D, BnaCnng62360D, BnaA10g07130D, BnaA06g06020D, BnaA03g36220D, BnaA06g33960D, BnaA03g36300D, BnaA05g10780D, BnaA09g27340D, BnaC03g47280D, BNAC04G30560D, BnaA09g42120D, BnaA09g55910D, BnaA07g32170D, BnaC04g35010D, BnaC07g03510D, BnaC08g08430D,
BNAC05G07570D, BnaC03g29240D, BnaCnng38870D, BnaA03g11070D, BnaC03g50330D, BnaAnng06780D, BnaA03g35430D, BnaC09g33520D, BnaC05g24500D, BnaCnng21410D, BnaC01g34410D, BnaC04g10700D, BnaC09g35840D, BnaAnng35920D, BnaC02g12190D, BnaA03g37040D, BNAC03G14050D, BnaA05g21960D, BnaA08g29460D, BnaC01g37620D, BnaC07g45970D, BnaA06g40580D

Regulon: BnaA07g13130D targets
